Organism: Nitrincola iocasae. Proteins placed by automatic annotation (unreviewed entries).

Sub-pathway: S-adenosyl-L-methionine from L-methionine
Step 1 of 1: methionine adenosyltransferase (EC 2.5.1.6). Genes: metK (F5I99_17075, A0A5J6LHU6)
  L-methionine + ATP + H2O = S-adenosyl-L-methionine + phosphate + diphosphate [RHEA:21080]

Pathway: S-adenosyl-L-methionine biosynthesis (amino-acid biosynthesis) in Nitrincola iocasae.
